# Protein homeostasis > protein quality control > ribosome-associated chaperone activities > co-chaperone (Jjj1)

Organism: Fragaria vesca
Source: MapMan bin assignment (PLAZA 5.0)

Genes assigned to this bin (4):
FvH4_4g18280 FvH4_5g00881 FvH4_5g13880 FvH4_5g13920

Identifier: 19.1.2.2
Parent bin: Protein homeostasis > protein quality control > ribosome-associated chaperone activities
